Pathway: Vancomycin resistance - Agrobacterium vaccinii
KEGG pathway avq01502
Organism: Agrobacterium vaccinii (Prokaryotes > Bacteria > Alphaproteobacteria > Agrobacterium)
Projected from a reference pathway through KEGG orthologs, so not all of it need apply to this organism.
Class: Human Diseases > Drug resistance: antimicrobial

[Genes]
* HRR99_09930: D-alanine--D-alanine ligase [K01921; EC 6.3.2.4]
* alr (HRR99_04835): alanine racemase [K01775; EC 5.1.1.1]
* alr (HRR99_21295): alanine racemase [K01775; EC 5.1.1.1]
* HRR99_09980: UDP-N-acetylmuramoylalanyl-D-glutamyl-2,6-diaminopimelate--D-alanyl-D-alanine ligase [K01929; EC 6.3.2.10]
* HRR99_09975: phospho-N-acetylmuramoyl-pentapeptide-transferase [K01000; EC 2.7.8.13]
* murG (HRR99_09960): undecaprenyldiphospho-muramoylpentapeptide beta-N-acetylglucosaminyltransferase [K02563; EC 2.4.1.227]
